# Protein translocation > nucleus > nucleocytoplasmic transport > nuclear pore complex (NPC) > outer ring > scaffold nucleoporin (NUP107)

Organism: Beta vulgaris
Source: MapMan bin assignment (PLAZA 5.0)

Genes assigned to this bin (1):
- EL10Ac7g16444

Identifier: 23.5.1.1.1.2
Parent bin: Protein translocation > nucleus > nucleocytoplasmic transport > nuclear pore complex (NPC) > outer ring
